Organism: Iodobacter ciconiae. Proteins placed by automatic annotation (unreviewed entries).

Sub-pathway: CoA from (R)-pantothenate
Step 1 of 5: pantothenate kinase (EC 2.7.1.33). Genes: coaX (EJO50_01220, A0A3S8ZP24)
  (R)-pantothenate + ATP = (R)-4'-phosphopantothenate + ADP + H(+) [RHEA:16373]
Step 3 of 5: phosphopantothenoylcysteine decarboxylase (EC 4.1.1.36); phosphopantothenate--cysteine ligase (CTP) (EC 6.3.2.5). Genes: coaBC (EJO50_05280, A0A3S8ZR30)
  N-[(R)-4-phosphopantothenoyl]-L-cysteine + H(+) = (R)-4'-phosphopantetheine + CO2 [RHEA:16793]
  (R)-4'-phosphopantothenate + L-cysteine + CTP = N-[(R)-4-phosphopantothenoyl]-L-cysteine + CMP + diphosphate + H(+) [RHEA:19397]
Step 4 of 5: pantetheine-phosphate adenylyltransferase (EC 2.7.7.3). Genes: coaD (EJO50_15765, A0A3S8ZWD4)
  (R)-4'-phosphopantetheine + ATP + H(+) = 3'-dephospho-CoA + diphosphate [RHEA:19801]
Step 5 of 5: dephospho-CoA kinase (EC 2.7.1.24). Genes: coaE (EJO50_11245, A0A3S8ZXC4)
  3'-dephospho-CoA + ATP = ADP + CoA + H(+) [RHEA:18245]

Pathway: coenzyme A biosynthesis (cofactor biosynthesis) in Iodobacter ciconiae.
